# Photosynthesis > photophosphorylation > photosystem II > repair and reassembly cycle > stabilizing factor (ELIP)

Organism: Oryza sativa ssp. indica
Source: MapMan bin assignment (PLAZA 5.0)

Genes assigned to this bin (3):
- OsR498G0100539500.01
- OsR498G0713625700.01
- OsR498G0713625900.01

Identifier: 1.1.1.4.3
Parent bin: Photosynthesis > photophosphorylation > photosystem II > repair and reassembly cycle
